MapMan bin: Cellular respiration > tricarboxylic acid cycle > 2-oxoglutarate dehydrogenase complex
Species: Coffea canephora
Database: MapMan bin assignment (PLAZA 5.0)
Identifier: 2.3.4
Parent bin: Cellular respiration > tricarboxylic acid cycle
Child terms with annotated genes: Cellular respiration > tricarboxylic acid cycle > 2-oxoglutarate dehydrogenase complex > component E1 (3); Cellular respiration > tricarboxylic acid cycle > 2-oxoglutarate dehydrogenase complex > dihydrolipoamide dehydrogenase component E3 (1)

Cellular respiration > tricarboxylic acid cycle > 2-oxoglutarate dehydrogenase complex > component E1 (3):
- Cc02_g08270
- Cc02_g08280
- Cc02_g08290

Cellular respiration > tricarboxylic acid cycle > 2-oxoglutarate dehydrogenase complex > dihydrolipoamide dehydrogenase component E3 (1):
Cc03_g00430
